L-lysine biosynthesis via DAP pathway in Sphingobacterium allocomposti

Class: Amino-acid biosynthesis. Proteins placed by automatic annotation (unreviewed entries).

Sub-pathway: (S)-tetrahydrodipicolinate from L-aspartate
Step 1 of 4: aspartate kinase (EC 2.7.2.4). Genes: BC792_11011 (A0A5S5DJ84), BC792_1059 (A0A5S5DNX9)
  L-aspartate + ATP = 4-phospho-L-aspartate + ADP [RHEA:23776]
Step 1 of 4: aspartate kinase (EC 2.7.2.4); homoserine dehydrogenase (EC 1.1.1.3). Genes: BC792_106109 (A0A5S5DKC0)
  L-aspartate + ATP = 4-phospho-L-aspartate + ADP [RHEA:23776]
  L-homoserine + NADP(+) = L-aspartate 4-semialdehyde + NADPH + H(+) [RHEA:15761]
  L-homoserine + NAD(+) = L-aspartate 4-semialdehyde + NADH + H(+) [RHEA:15757]
Step 2 of 4: aspartate-semialdehyde dehydrogenase (EC 1.2.1.11). Genes: asd (BC792_12132, A0A5S5D5C5)
  L-aspartate 4-semialdehyde + phosphate + NADP(+) = 4-phospho-L-aspartate + NADPH + H(+) [RHEA:24284]
Step 3 of 4: 4-hydroxy-tetrahydrodipicolinate synthase (EC 4.3.3.7). Genes: dapA (BC792_104133, A0A5S5DNF6)
  L-aspartate 4-semialdehyde + pyruvate = (2S,4S)-4-hydroxy-2,3,4,5-tetrahydrodipicolinate + H2O + H(+) [RHEA:34171]
Step 4 of 4: 4-hydroxy-tetrahydrodipicolinate reductase (EC 1.17.1.8). Genes: dapB (BC792_1429, A0A5S5CVG2)
  (S)-2,3,4,5-tetrahydrodipicolinate + NAD(+) + H2O = (2S,4S)-4-hydroxy-2,3,4,5-tetrahydrodipicolinate + NADH + H(+) [RHEA:35323]
  (S)-2,3,4,5-tetrahydrodipicolinate + NADP(+) + H2O = (2S,4S)-4-hydroxy-2,3,4,5-tetrahydrodipicolinate + NADPH + H(+) [RHEA:35331]

Sub-pathway: DL-2,6-diaminopimelate from LL-2,6-diaminopimelate
Step 1 of 1: diaminopimelate epimerase (EC 5.1.1.7). Genes: dapF (BC792_10846, A0A5S5DJU9)
  (2S,6S)-2,6-diaminopimelate = meso-2,6-diaminopimelate [RHEA:15393]

Sub-pathway: L-lysine from DL-2,6-diaminopimelate
Step 1 of 1: diaminopimelate decarboxylase (EC 4.1.1.20). Genes: lysA (BC792_11012, A0A5S5DJ31)
  meso-2,6-diaminopimelate + H(+) = L-lysine + CO2 [RHEA:15101]
